L-methionine biosynthesis via de novo pathway in Lachancea fermentati

Class: Amino-acid biosynthesis. Proteins placed by automatic annotation (unreviewed entries).

Sub-pathway: L-homoserine from L-aspartate
Step 2 of 3: aspartate-semialdehyde dehydrogenase (EC 1.2.1.11). Genes: LAFE_0H07712G (A0A1G4MJW9)
  L-aspartate 4-semialdehyde + phosphate + NADP(+) = 4-phospho-L-aspartate + NADPH + H(+) [RHEA:24284]
Step 3 of 3: homoserine dehydrogenase (EC 1.1.1.3). Genes: LAFE_0A00782G (A0A1G4M684)
  L-homoserine + NADP(+) = L-aspartate 4-semialdehyde + NADPH + H(+) [RHEA:15761]

Not placed at a step:
Other members. Genes: LAFE_0B01794G (A0A1G4M7H4)
